EMBL GEMs Gracilibacillus halophilus YIM C55 5: Cysteine Metabolism
Organism: Gracilibacillus halophilus YIM C55 5
12 reactions and 15 genes.
The model file names no subsystems; reactions are grouped by the subsystem or pathway that their identifiers have in BiGG, VMH, KEGG or MetaCyc, so a group may be only a fragment of its pathway.

1. Alanyl aminopeptidase (cys-gly) (AMPTASECG), EC 3.4.13.18
   Cys-Gly + H2O -> L-Cysteine + Glycine  (cytosol)
   Genes: WP_003467393.1

2. Cysteine synthase  Thiosulfate (AHSERL4), EC 2.5.1.47, 2.5.1.49, 4.2.99.8
   O-Acetyl-L-serine + Reduced thioredoxin + Thiosulfate <-> Acetate + L-Cysteine + H+ + Sulfite + Oxidized thioredoxin  (cytosol)
   Genes: WP_003465911.1

3. Cysteine Desulfhydrase (CYSDS), EC 4.4.1.8
   L-Cysteine + H2O -> Hydrogen sulfide + Ammonium + Pyruvate  (cytosol)
   Genes: WP_003474044.1

4. Cysteine synthase (CYSS), EC 2.5.1.65
   O-Acetyl-L-serine + Hydrogen sulfide -> Acetate + L-Cysteine + H+  (cytosol)
   Genes: WP_003465180.1 or WP_003475114.1

5. Cysteine desulfurase (CYSDSF)
   L-Cysteine -> L-Alanine + Sulfur  (cytosol)
   Genes: WP_003467966.1

6. Cysteine synthase (CYSS_2), EC 2.5.1.47, 2.5.1.65
   O-Acetyl-L-serine + Hydrogen sulfide -> Acetate + L-Cysteine  (cytosol)
   Genes: WP_003465911.1

7. Sulfate adenyltransferase (SADT2), EC 2.7.7.4
   ATP + GTP + H2O + Sulfate -> Adenosine 5'-phosphosulfate + GDP + Phosphate + Diphosphate  (cytosol)
   Genes: WP_003473398.1

8. Adenylyl-sulfate kinase (ADSK), EC 2.7.1.25
   Adenosine 5'-phosphosulfate + ATP -> ADP + H+ + 3'-Phosphoadenylyl sulfate  (cytosol)
   Genes: WP_003463602.1

9. Phosphoadenylyl-sulfate reductase (thioredoxin) (PAPSR), EC 1.8.4.8
   3'-Phosphoadenylyl sulfate + Reduced thioredoxin -> 2 H+ + Adenosine 3',5'-bisphosphate + Sulfite + Oxidized thioredoxin  (cytosol)
   Genes: WP_003463414.1 or WP_003467555.1

10. 3',5'-bisphosphate nucleotidase (BPNT), EC 3.1.3.7
   H2O + Adenosine 3',5'-bisphosphate -> AMP + Phosphate  (cytosol)
   Genes: WP_003471962.1

11. Serine O-acetyltransferase (SERAT), EC 2.3.1.30
   Acetyl-CoA + L-Serine <-> O-Acetyl-L-serine + CoA  (cytosol)
   Genes: WP_003472153.1 or WP_003473439.1

12. O-acetyl-L-serine sulfhydrylase (SLCYSS), EC 2.5.1.47
   O-Acetyl-L-serine + Thiosulfate -> Acetate + S-Sulfo-L-cysteine  (cytosol)
   Genes: WP_003462902.1 or WP_003464383.1 or WP_003465911.1

Genes: WP_003463602.1, WP_003465911.1, WP_003467393.1, WP_003471962.1, WP_003474044.1, WP_003467966.1, WP_003465180.1, WP_003475114.1, WP_003463414.1, WP_003467555.1, WP_003473398.1, WP_003472153.1, WP_003473439.1, WP_003462902.1, WP_003464383.1